Iron-sulfur cluster biosynthesis in Clostridium grantii DSM 8605

Class: Cofactor biosynthesis. Proteins placed by automatic annotation (unreviewed entries).

Member: cysteine desulfurase (EC 2.8.1.7). Genes: iscS (SAMN02745207_00240, A0A1M5QQI9)
  (sulfur carrier)-H + L-cysteine = (sulfur carrier)-SH + L-alanine [RHEA:43892]
